Organism: Homo sapiens
Evidence: text mining, prediction, high-throughput screens or automatic expansion of pathway diagrams; not curated as such by hand

Text-mined or predicted regulation:
- Transcription factors without a cited paper, each regulates transcription of [this gene product]: CEBPA, CTCF, E2F1, EGR1, ESR1, FOS, FOXA1, GATA2, GATA3, HIF1A, HNF4A, PRDM14, STAT1, TFAP2C [PAZAR, DoRothEA confidence D]; KLF4, LEF1, SNAPC4 [ReMap, DoRothEA confidence D]

Target: OPTC
Identifier: Q9UBM4
Protein name: Opticin